Organism: Rosistilla oblonga. Proteins placed by automatic annotation (unreviewed entries).

Other members. Genes: arnA (Mal33_22890, A0A518IT95), Mal33_50150 (A0A518J0X3)

Pathway: UDP-alpha-D-xylose biosynthesis (nucleotide-sugar biosynthesis) in Rosistilla oblonga.
